# Coenzyme metabolism > prenylquinone biosynthesis > solanesyl diphosphate synthase activities > solanesyl diphosphate synthase (SPS1/2)

Organism: Medicago truncatula
Source: MapMan bin assignment (PLAZA 5.0)

Genes assigned to this bin (1):
- Medtr2g072470

Identifier: 7.8.2.1
Parent bin: Coenzyme metabolism > prenylquinone biosynthesis > solanesyl diphosphate synthase activities
